# Homologous recombination - Parasaccharibacter sp. TMW 2.1888
KEGG pathway parz03440
Organism: Parasaccharibacter sp. TMW 2.1888 (Prokaryotes > Bacteria > Alphaproteobacteria > Parasaccharibacter)
Genes are placed on KEGG's reference pathway by orthology. The organism may not use every step.
Class: Genetic Information Processing > Replication and repair

[Genes]
  recJ (DTQ13_05220): single-stranded-DNA-specific exonuclease RecJ [K07462; EC 3.1.-.-]
  ssb (DTQ13_03665): single-stranded DNA-binding protein [K03111]
  ssb (DTQ13_08640): single-stranded DNA-binding protein [K03111]
  DTQ13_00015: DNA replication/repair protein RecF [K03629]
  DTQ13_08095: DNA repair protein RecO [K03584]
  DTQ13_03180: recombination protein RecR [K06187]
  recA (DTQ13_05255): recombinase RecA [K03553]
  DTQ13_07075: DNA polymerase I [K02335; EC 2.7.7.7]
  DTQ13_06805: Holliday junction branch migration protein RuvA [K03550]
  DTQ13_06810: Holliday junction branch migration DNA helicase RuvB [K03551; EC 5.6.2.4]
  DTQ13_06800: crossover junction endodeoxyribonuclease RuvC [K01159; EC 3.1.21.10]
  DTQ13_08160: ATP-dependent DNA helicase RecG [K03655; EC 5.6.2.4]
  DTQ13_00665: DNA polymerase III subunit alpha [K02337; EC 2.7.7.7]
  DTQ13_00010: DNA polymerase III subunit beta [K02338; EC 2.7.7.7]
  DTQ13_03190: DNA polymerase III subunit gamma/tau [K02343; EC 2.7.7.7]
  DTQ13_02165: DNA polymerase III subunit delta [K02340; EC 2.7.7.7]
  DTQ13_00485: DNA polymerase III subunit delta' [K02341; EC 2.7.7.7]
  dnaQ (DTQ13_00435): DNA polymerase III subunit epsilon [K02342; EC 2.7.7.7]
  DTQ13_08700: 3'-5' exonuclease [K02342; EC 2.7.7.7]
  DTQ13_01690: DNA polymerase III subunit chi [K02339; EC 2.7.7.7]
  DTQ13_05315: primosomal protein N' [K04066; EC 5.6.2.4]
